Cell Envelope Biosynthesis in Porphyrobacter mercurialis Coronado
Subsystem of EMBL GEMs Porphyrobacter mercurialis Coronado, a genome-scale metabolic model of Porphyrobacter mercurialis Coronado. It holds 117 reactions and 39 genes.
The model file names no subsystems; reactions are grouped by the subsystem or pathway that their identifiers have in BiGG, VMH, KEGG or MetaCyc, so a group may be only a fragment of its pathway.

1. 3-oxoacyl-[acyl-carrier-protein] reductase (n-C4:0), EC 1.1.1.100
   Acetoacetyl-ACP + H+ + Nicotinamide adenine dinucleotide phosphate - reduced <=> (3R)-3-Hydroxyacyl-[acyl-carrier protein] + Nicotinamide adenine dinucleotide phosphate  (cytosol)
   Genes: WP_039094455.1 or WP_039097194.1 or WP_039097302.1 or WP_039097342.1

2. 3-hydroxyacyl-[acyl-carrier-protein] dehydratase (n-C4:0), EC 4.2.1.58
   (3R)-3-Hydroxyacyl-[acyl-carrier protein] => But-2-enoyl-[acyl-carrier protein] + H2O  (cytosol)
   Genes: WP_039095151.1

3. Enoyl-[acyl-carrier-protein] reductase (NADH) (n-C4:0), EC 2.3.1.-
   But-2-enoyl-[acyl-carrier protein] + H+ + Nicotinamide adenine dinucleotide - reduced => Butyryl-ACP (n-C4:0ACP) + Nicotinamide adenine dinucleotide  (cytosol)
   Genes: WP_039097274.1

4. 3-oxoacyl-[acyl-carrier-protein] synthase (n-C6:0), EC 2.3.1.86
   Butyryl-ACP (n-C4:0ACP) + H+ + Malonyl-[acyl-carrier protein] => 3-Oxohexanoyl-[acyl-carrier protein] + Acyl carrier protein + CO2  (cytosol)
   Genes: WP_039094204.1 or WP_039095144.1

5. 3-oxoacyl-[acyl-carrier-protein] reductase (n-C6:0), EC 2.3.1.86
   3-Oxohexanoyl-[acyl-carrier protein] + H+ + Nicotinamide adenine dinucleotide phosphate - reduced <=> (R)-3-Hydroxyhexanoyl-[acyl-carrier protein] + Nicotinamide adenine dinucleotide phosphate  (cytosol)
   Genes: WP_039094455.1 or WP_039097194.1 or WP_039097302.1 or WP_039097342.1

6. 3-hydroxyacyl-[acyl-carrier-protein] dehydratase (n-C6:0), EC 4.2.1.59
   (R)-3-Hydroxyhexanoyl-[acyl-carrier protein] => H2O + Trans-Hex-2-enoyl-[acyl-carrier protein]  (cytosol)
   Genes: WP_039095151.1

7. Enoyl-[acyl-carrier-protein] reductase (NADH) (n-C6:0), EC 2.3.1.-
   H+ + Nicotinamide adenine dinucleotide - reduced + Trans-Hex-2-enoyl-[acyl-carrier protein] => Hexanoyl-ACP (n-C6:0ACP) + Nicotinamide adenine dinucleotide  (cytosol)
   Genes: WP_039097274.1

8. 3-oxoacyl-[acyl-carrier-protein] synthase (n-C8:0), EC 2.3.1.86
   H+ + Hexanoyl-ACP (n-C6:0ACP) + Malonyl-[acyl-carrier protein] => 3-Oxooctanoyl-[acyl-carrier protein] + Acyl carrier protein + CO2  (cytosol)
   Genes: WP_039094204.1 or WP_039095144.1

9. 3-oxoacyl-[acyl-carrier-protein] reductase (n-C8:0), EC 2.3.1.86
   3-Oxooctanoyl-[acyl-carrier protein] + H+ + Nicotinamide adenine dinucleotide phosphate - reduced <=> (R)-3-Hydroxyoctanoyl-[acyl-carrier protein] + Nicotinamide adenine dinucleotide phosphate  (cytosol)
   Genes: WP_039094455.1 or WP_039097194.1 or WP_039097302.1 or WP_039097342.1

10. 3-hydroxyacyl-[acyl-carrier-protein] dehydratase (n-C8:0), EC 4.2.1.59
   (R)-3-Hydroxyoctanoyl-[acyl-carrier protein] => H2O + Trans-Oct-2-enoyl-[acyl-carrier protein]  (cytosol)
   Genes: WP_039095151.1

11. Enoyl-[acyl-carrier-protein] reductase (NADH) (n-C8:0), EC 2.3.1.-
   H+ + Nicotinamide adenine dinucleotide - reduced + Trans-Oct-2-enoyl-[acyl-carrier protein] => Nicotinamide adenine dinucleotide + Octanoyl-ACP (n-C8:0ACP)  (cytosol)
   Genes: WP_039097274.1

12. 3-oxoacyl-[acyl-carrier-protein] synthase (n-C10:0), EC 2.3.1.86
   H+ + Malonyl-[acyl-carrier protein] + Octanoyl-ACP (n-C8:0ACP) => 3-Oxodecanoyl-[acyl-carrier protein] + Acyl carrier protein + CO2  (cytosol)
   Genes: WP_039094204.1 or WP_039095144.1

13. 3-oxoacyl-[acyl-carrier-protein] reductase (n-C10:0), EC 2.3.1.86
   3-Oxodecanoyl-[acyl-carrier protein] + H+ + Nicotinamide adenine dinucleotide phosphate - reduced <=> (R)-3-Hydroxydecanoyl-[acyl-carrier protein] + Nicotinamide adenine dinucleotide phosphate  (cytosol)
   Genes: WP_039094455.1 or WP_039097194.1 or WP_039097302.1 or WP_039097342.1

14. 3-hydroxyacyl-[acyl-carrier-protein] dehydratase (n-C10:0), EC 4.2.1.59
   (R)-3-Hydroxydecanoyl-[acyl-carrier protein] => H2O + Trans-Dec-2-enoyl-[acyl-carrier protein]  (cytosol)
   Genes: WP_039095151.1

15. Enoyl-[acyl-carrier-protein] reductase (NADH) (n-C10:0), EC 2.3.1.-
   H+ + Nicotinamide adenine dinucleotide - reduced + Trans-Dec-2-enoyl-[acyl-carrier protein] => Decanoyl-ACP (n-C10:0ACP) + Nicotinamide adenine dinucleotide  (cytosol)
   Genes: WP_039097274.1

16. 3-oxoacyl-[acyl-carrier-protein] synthase (n-C12:0), EC 2.3.1.86
   Decanoyl-ACP (n-C10:0ACP) + H+ + Malonyl-[acyl-carrier protein] => 3-Oxododecanoyl-[acyl-carrier protein] + Acyl carrier protein + CO2  (cytosol)
   Genes: WP_039094204.1 or WP_039095144.1

17. 3-oxoacyl-[acyl-carrier-protein] reductase (n-C12:0), EC 2.3.1.86
   3-Oxododecanoyl-[acyl-carrier protein] + H+ + Nicotinamide adenine dinucleotide phosphate - reduced <=> (R)-3-Hydroxydodecanoyl-[acyl-carrier protein] + Nicotinamide adenine dinucleotide phosphate  (cytosol)
   Genes: WP_039094455.1 or WP_039097194.1 or WP_039097302.1 or WP_039097342.1

18. 3-hydroxyacyl-[acyl-carrier-protein] dehydratase (n-C12:0), EC 4.2.1.59
   (R)-3-Hydroxydodecanoyl-[acyl-carrier protein] => H2O + Trans-Dodec-2-enoyl-[acyl-carrier protein]  (cytosol)
   Genes: WP_039095151.1

19. Enoyl-[acyl-carrier-protein] reductase (NADH) (n-C12:0), EC 2.3.1.-
   H+ + Nicotinamide adenine dinucleotide - reduced + Trans-Dodec-2-enoyl-[acyl-carrier protein] => Dodecanoyl-ACP (n-C12:0ACP) + Nicotinamide adenine dinucleotide  (cytosol)
   Genes: WP_039097274.1

20. 3-oxoacyl-[acyl-carrier-protein] synthase (n-C14:0), EC 2.3.1.86
   Dodecanoyl-ACP (n-C12:0ACP) + H+ + Malonyl-[acyl-carrier protein] => 3-Oxotetradecanoyl-[acyl-carrier protein] + Acyl carrier protein + CO2  (cytosol)
   Genes: WP_039094204.1 or WP_039095144.1

21. 3-oxoacyl-[acyl-carrier-protein] reductase (n-C14:0), EC 2.3.1.86
   3-Oxotetradecanoyl-[acyl-carrier protein] + H+ + Nicotinamide adenine dinucleotide phosphate - reduced <=> (R)-3-Hydroxytetradecanoyl-[acyl-carrier protein] + Nicotinamide adenine dinucleotide phosphate  (cytosol)
   Genes: WP_039094455.1 or WP_039097194.1 or WP_039097302.1 or WP_039097342.1

22. 3-hydroxyacyl-[acyl-carrier-protein] dehydratase (n-C14:0), EC 4.2.1.59
   (R)-3-Hydroxytetradecanoyl-[acyl-carrier protein] => H2O + Trans-Tetradec-2-enoyl-[acyl-carrier protein]  (cytosol)
   Genes: WP_039095151.1

23. Enoyl-[acyl-carrier-protein] reductase (NADH) (n-C14:0), EC 2.3.1.-
   H+ + Nicotinamide adenine dinucleotide - reduced + Trans-Tetradec-2-enoyl-[acyl-carrier protein] => Myristoyl-ACP (n-C14:0ACP) + Nicotinamide adenine dinucleotide  (cytosol)
   Genes: WP_039097274.1

24. 3-oxoacyl-[acyl-carrier-protein] synthase (n-C16:0), EC 2.3.1.86
   H+ + Malonyl-[acyl-carrier protein] + Myristoyl-ACP (n-C14:0ACP) => 3-Oxohexadecanoyl-[acyl-carrier protein] + Acyl carrier protein + CO2  (cytosol)
   Genes: WP_039094204.1 or WP_039095144.1

25. 3-oxoacyl-[acyl-carrier-protein] reductase (n-C16:0), EC 2.3.1.86
   3-Oxohexadecanoyl-[acyl-carrier protein] + H+ + Nicotinamide adenine dinucleotide phosphate - reduced <=> R-3-hydroxypalmitoyl-[acyl-carrier protein] + Nicotinamide adenine dinucleotide phosphate  (cytosol)
   Genes: WP_039094455.1 or WP_039097194.1 or WP_039097302.1 or WP_039097342.1

26. 3-hydroxyacyl-[acyl-carrier-protein] dehydratase (n-C16:0), EC 4.2.1.59
   R-3-hydroxypalmitoyl-[acyl-carrier protein] => H2O + Trans-Hexadec-2-enoyl-[acyl-carrier protein]  (cytosol)
   Genes: WP_039095151.1

27. Enoyl-[acyl-carrier-protein] reductase (NADH) (n-C16:0), EC 1.3.1.9
   H+ + Nicotinamide adenine dinucleotide - reduced + Trans-Hexadec-2-enoyl-[acyl-carrier protein] => Nicotinamide adenine dinucleotide + Palmitoyl-ACP (n-C16:0ACP)  (cytosol)
   Genes: WP_039097274.1

28. 3-oxoacyl-[acyl-carrier-protein] synthase (n-C18:0), EC 2.3.1.41
   H+ + Malonyl-[acyl-carrier protein] + Palmitoyl-ACP (n-C16:0ACP) => 3-Oxooctadecanoyl-[acyl-carrier protein] + Acyl carrier protein + CO2  (cytosol)
   Genes: WP_039094204.1 or WP_039095144.1

29. 3-oxoacyl-[acyl-carrier-protein] reductase (n-C18:0), EC 1.1.1.100
   3-Oxooctadecanoyl-[acyl-carrier protein] + H+ + Nicotinamide adenine dinucleotide phosphate - reduced <=> (R)-3-Hydroxyoctadecanoyl-[acyl-carrier protein] + Nicotinamide adenine dinucleotide phosphate  (cytosol)
   Genes: WP_039094455.1 or WP_039097194.1 or WP_039097302.1 or WP_039097342.1

30. 3-hydroxyacyl-[acyl-carrier-protein] dehydratase (n-C18:0), EC 4.2.1.61
   (R)-3-Hydroxyoctadecanoyl-[acyl-carrier protein] => H2O + Trans-octadec-2-enoyl-[acyl-carrier protein]  (cytosol)
   Genes: WP_039095151.1

31. Enoyl-[acyl-carrier-protein] reductase (NADH) (n-C18:0), EC 1.3.1.9
   H+ + Nicotinamide adenine dinucleotide - reduced + Trans-octadec-2-enoyl-[acyl-carrier protein] => Nicotinamide adenine dinucleotide + Octadecanoyl-ACP (n-C18:0ACP)  (cytosol)
   Genes: WP_039097274.1

32. Enoyl-[acyl-carrier-protein] reductase (NADPH) (n-C18:0), EC 1.3.1.10
   H+ + Nicotinamide adenine dinucleotide phosphate - reduced + Trans-octadec-2-enoyl-[acyl-carrier protein] => Nicotinamide adenine dinucleotide phosphate + Octadecanoyl-ACP (n-C18:0ACP)  (cytosol)
   Genes: WP_039097274.1

33. Acyl-[acyl-carrier-protein] synthetase (n-C14:0), EC 6.2.1.20
   Acyl carrier protein + ATP + Tetradecanoate (n-C14:0) => AMP + Myristoyl-ACP (n-C14:0ACP) + Diphosphate  (cytosol)
   Genes: WP_039094191.1

34. Acyl-[acyl-carrier-protein] synthetase  (n-C14:1), EC 6.2.1.20
   Acyl carrier protein + ATP + Tetradecenoate (n-C14:1) => AMP + Diphosphate + Cis-tetradec-7-enoyl-[acyl-carrier protein] (n-C14:1)  (cytosol)
   Genes: WP_039094191.1

35. 3-oxoacyl-[acyl-carrier-protein] synthase (n-C16:1), EC 2.3.1.41
   H+ + Malonyl-[acyl-carrier protein] + Cis-tetradec-7-enoyl-[acyl-carrier protein] (n-C14:1) => 3-oxo-cis-palm-9-eoyl-[acyl-carrier protein] + Acyl carrier protein + CO2  (cytosol)
   Genes: WP_039094204.1 or WP_039095144.1

36. 3-oxoacyl-[acyl-carrier-protein] reductase (n-C16:1), EC 1.1.1.100
   3-oxo-cis-palm-9-eoyl-[acyl-carrier protein] + H+ + Nicotinamide adenine dinucleotide phosphate - reduced => (R)-3-hydroxy-cis-palm-9-eoyl-[acyl-carrier protein] + Nicotinamide adenine dinucleotide phosphate  (cytosol)
   Genes: WP_039094455.1 or WP_039097194.1 or WP_039097302.1 or WP_039097342.1

37. 3-hydroxyacyl-[acyl-carrier-protein] dehydratase (n-C16:1), EC 4.2.1.61
   (R)-3-hydroxy-cis-palm-9-eoyl-[acyl-carrier protein] => H2O + Trans-3-cis-9-palmitoleoyl-[acyl-carrier protein]  (cytosol)
   Genes: WP_039095151.1

38. Enoyl-[acyl-carrier-protein] reductase (NADH) (n-C16:1), EC 1.3.1.9
   H+ + Nicotinamide adenine dinucleotide - reduced + Trans-3-cis-9-palmitoleoyl-[acyl-carrier protein] => Cis-hexadec-9-enoyl-[acyl-carrier protein] (n-C16:1) + Nicotinamide adenine dinucleotide  (cytosol)
   Genes: WP_039097274.1

39. 3-oxoacyl-[acyl-carrier-protein] synthase (n-C18:1), EC 2.3.1.179
   H+ + Cis-hexadec-9-enoyl-[acyl-carrier protein] (n-C16:1) + Malonyl-[acyl-carrier protein] => 3-oxo-cis-vacc-11-enoyl-[acyl-carrier protein] + Acyl carrier protein + CO2  (cytosol)
   Genes: WP_039094204.1 or WP_039095144.1

40. 3-oxoacyl-[acyl-carrier-protein] reductase (n-C18:1), EC 1.1.1.100
   3-oxo-cis-vacc-11-enoyl-[acyl-carrier protein] + H+ + Nicotinamide adenine dinucleotide phosphate - reduced => (R)-3-hydroxy-cis-vacc-11-enoyl-[acyl-carrier protein] + Nicotinamide adenine dinucleotide phosphate  (cytosol)
   Genes: WP_039094455.1 or WP_039097194.1 or WP_039097302.1 or WP_039097342.1

41. 3-hydroxyacyl-[acyl-carrier-protein] dehydratase (n-C18:1), EC 4.2.1.61
   (R)-3-hydroxy-cis-vacc-11-enoyl-[acyl-carrier protein] => H2O + Trans-3-cis-11-vacceoyl-[acyl-carrier protein]  (cytosol)
   Genes: WP_039095151.1

42. Enoyl-[acyl-carrier-protein] reductase (NADH) (n-C18:1), EC 1.3.1.9
   H+ + Nicotinamide adenine dinucleotide - reduced + Trans-3-cis-11-vacceoyl-[acyl-carrier protein] => Nicotinamide adenine dinucleotide + Cis-octadec-11-enoyl-[acyl-carrier protein] (n-C18:1)  (cytosol)
   Genes: WP_039097274.1

43. Enoyl-[acyl-carrier-protein] reductase (NADPH) (n-C18:1), EC 1.3.1.10
   H+ + Nicotinamide adenine dinucleotide phosphate - reduced + Trans-3-cis-11-vacceoyl-[acyl-carrier protein] => Nicotinamide adenine dinucleotide phosphate + Cis-octadec-11-enoyl-[acyl-carrier protein] (n-C18:1)  (cytosol)
   Genes: WP_039097274.1

44. Acyl-[acyl-carrier-protein] synthetase  (n-C16:0), EC 6.2.1.20
   Acyl carrier protein + ATP + Hexadecanoate (n-C16:0) => AMP + Palmitoyl-ACP (n-C16:0ACP) + Diphosphate  (cytosol)
   Genes: WP_039094191.1

45. Acyl-[acyl-carrier-protein] synthetase  (n-C16:1)
   Acyl carrier protein + ATP + Hexadecenoate (n-C16:1) => AMP + Cis-hexadec-9-enoyl-[acyl-carrier protein] (n-C16:1) + Diphosphate  (cytosol)
   Genes: WP_039094191.1

46. Acyl-[acyl-carrier-protein] synthetase  (n-C18:1)
   Acyl carrier protein + ATP + Octadecenoate (n-C18:1) => AMP + Cis-octadec-11-enoyl-[acyl-carrier protein] (n-C18:1) + Diphosphate  (cytosol)
   Genes: WP_039094191.1

47. Acyl-[acyl-carrier-protein] synthetase  (n-C18:0), EC 6.2.1.20
   Acyl carrier protein + ATP + Octadecanoate (n-C18:0) => AMP + Octadecanoyl-ACP (n-C18:0ACP) + Diphosphate  (cytosol)
   Genes: WP_039094191.1

48. Acyl-[acyl-carrier-protein] synthetase  (n-C12:0), EC 6.2.1.
   Acyl carrier protein + ATP + Dodecanoate (n-C12:0) => AMP + Dodecanoyl-ACP (n-C12:0ACP) + Diphosphate  (cytosol)
   Genes: WP_039094191.1

49. Acyl-[acyl-carrier-protein] synthetase  (n-C10:0), EC 6.2.1.20
   Acyl carrier protein + ATP + Decanoate (n-C10:0) => AMP + Decanoyl-ACP (n-C10:0ACP) + Diphosphate  (cytosol)
   Genes: WP_039094191.1

50. Acyl-[acyl-carrier-protein] synthetase  (n-C8:0), EC 6.2.1.
   Acyl carrier protein + ATP + Octanoate (n-C8:0) => AMP + Octanoyl-ACP (n-C8:0ACP) + Diphosphate  (cytosol)
   Genes: WP_039094191.1

51. Fatty-acyl-ACP hydrolase, EC 3.1.2.21
   H2O + Octanoyl-ACP (n-C8:0ACP) => Acyl carrier protein + H+ + Octanoate (n-C8:0)  (cytosol)

52. Enoyl-[acyl-carrier-protein] reductase (NADPH) (n-C16:1), EC 1.3.1.10
   H+ + Nicotinamide adenine dinucleotide phosphate - reduced + Trans-3-cis-9-palmitoleoyl-[acyl-carrier protein] => Cis-hexadec-9-enoyl-[acyl-carrier protein] (n-C16:1) + Nicotinamide adenine dinucleotide phosphate  (cytosol)
   Genes: WP_039097274.1

53. Enoyl-[acyl-carrier-protein] reductase (NADPH) (n-C16:0), EC 1.3.1.10
   H+ + Nicotinamide adenine dinucleotide phosphate - reduced + Trans-Hexadec-2-enoyl-[acyl-carrier protein] => Nicotinamide adenine dinucleotide phosphate + Palmitoyl-ACP (n-C16:0ACP)  (cytosol)
   Genes: WP_039097274.1

54. Enoyl-[acyl-carrier-protein] reductase (NADPH) (n-C14:0), EC 2.3.1.86
   H+ + Nicotinamide adenine dinucleotide phosphate - reduced + Trans-Tetradec-2-enoyl-[acyl-carrier protein] => Myristoyl-ACP (n-C14:0ACP) + Nicotinamide adenine dinucleotide phosphate  (cytosol)
   Genes: WP_039097274.1

55. Enoyl-[acyl-carrier-protein] reductase (NADPH) (n-C12:0), EC 2.3.1.86
   H+ + Nicotinamide adenine dinucleotide phosphate - reduced + Trans-Dodec-2-enoyl-[acyl-carrier protein] => Dodecanoyl-ACP (n-C12:0ACP) + Nicotinamide adenine dinucleotide phosphate  (cytosol)
   Genes: WP_039097274.1

56. Enoyl-[acyl-carrier-protein] reductase (NADPH) (n-C10:0), EC 2.3.1.86
   H+ + Nicotinamide adenine dinucleotide phosphate - reduced + Trans-Dec-2-enoyl-[acyl-carrier protein] => Decanoyl-ACP (n-C10:0ACP) + Nicotinamide adenine dinucleotide phosphate  (cytosol)
   Genes: WP_039097274.1

57. Trans-2-decenoyl-ACP isomerase
   Trans-Dec-2-enoyl-[acyl-carrier protein] <=> Cis-dec-3-enoyl-[acyl-carrier protein] (n-C10:1)  (cytosol)

58. 3-oxoacyl-[acyl-carrier-protein] synthase (n-C12:1), EC 2.3.1.41
   Cis-dec-3-enoyl-[acyl-carrier protein] (n-C10:1) + H+ + Malonyl-[acyl-carrier protein] => 3-oxo-cis-dodec-5-enoyl-[acyl-carrier protein] + Acyl carrier protein + CO2  (cytosol)
   Genes: WP_039094204.1 or WP_039095144.1

59. 3-oxoacyl-[acyl-carrier-protein] reductase (n-C12:1), EC 1.1.1.100
   3-oxo-cis-dodec-5-enoyl-[acyl-carrier protein] + H+ + Nicotinamide adenine dinucleotide phosphate - reduced => (R)-3-hydroxy-cis-dodec-5-enoyl-[acyl-carrier protein] + Nicotinamide adenine dinucleotide phosphate  (cytosol)
   Genes: WP_039094455.1 or WP_039097194.1 or WP_039097302.1 or WP_039097342.1

60. 3-hydroxyacyl-[acyl-carrier-protein] dehydratase (n-C12:1), EC 4.2.1.61
   (R)-3-hydroxy-cis-dodec-5-enoyl-[acyl-carrier protein] => H2O + Trans-3-cis-5-dodecenoyl-[acyl-carrier protein]  (cytosol)
   Genes: WP_039095151.1

61. Enoyl-[acyl-carrier-protein] reductase (NADH) (n-C12:1), EC 1.3.1.9
   H+ + Nicotinamide adenine dinucleotide - reduced + Trans-3-cis-5-dodecenoyl-[acyl-carrier protein] => Cis-dodec-5-enoyl-[acyl-carrier protein] (n-C12:1) + Nicotinamide adenine dinucleotide  (cytosol)
   Genes: WP_039097274.1

62. 3-oxoacyl-[acyl-carrier-protein] synthase (n-C14:1), EC 2.3.1.41
   Cis-dodec-5-enoyl-[acyl-carrier protein] (n-C12:1) + H+ + Malonyl-[acyl-carrier protein] => 3-oxo-cis-myristol-7-eoyl-[acyl-carrier protein] + Acyl carrier protein + CO2  (cytosol)
   Genes: WP_039094204.1 or WP_039095144.1

63. 3-oxoacyl-[acyl-carrier-protein] reductase (n-C14:1), EC 1.1.1.100
   3-oxo-cis-myristol-7-eoyl-[acyl-carrier protein] + H+ + Nicotinamide adenine dinucleotide phosphate - reduced => (R)-3-hydroxy-cis-myristol-7-eoyl-[acyl-carrier protein] + Nicotinamide adenine dinucleotide phosphate  (cytosol)
   Genes: WP_039094455.1 or WP_039097194.1 or WP_039097302.1 or WP_039097342.1

64. 3-hydroxyacyl-[acyl-carrier-protein] dehydratase (n-C14:1), EC 4.2.1.61
   (R)-3-hydroxy-cis-myristol-7-eoyl-[acyl-carrier protein] => H2O + Trans-3-cis-7-myristoleoyl-[acyl-carrier protein]  (cytosol)
   Genes: WP_039095151.1

65. Enoyl-[acyl-carrier-protein] reductase (NADH) (n-C14:1), EC 1.3.1.9
   H+ + Nicotinamide adenine dinucleotide - reduced + Trans-3-cis-7-myristoleoyl-[acyl-carrier protein] => Nicotinamide adenine dinucleotide + Cis-tetradec-7-enoyl-[acyl-carrier protein] (n-C14:1)  (cytosol)
   Genes: WP_039097274.1

66. Enoyl-[acyl-carrier-protein] reductase (NADPH) (n-C14:1), EC 1.3.1.10
   H+ + Nicotinamide adenine dinucleotide phosphate - reduced + Trans-3-cis-7-myristoleoyl-[acyl-carrier protein] => Nicotinamide adenine dinucleotide phosphate + Cis-tetradec-7-enoyl-[acyl-carrier protein] (n-C14:1)  (cytosol)
   Genes: WP_039097274.1

67. Enoyl-[acyl-carrier-protein] reductase (NADPH) (n-C12:1), EC 1.3.1.10
   H+ + Nicotinamide adenine dinucleotide phosphate - reduced + Trans-3-cis-5-dodecenoyl-[acyl-carrier protein] => Cis-dodec-5-enoyl-[acyl-carrier protein] (n-C12:1) + Nicotinamide adenine dinucleotide phosphate  (cytosol)
   Genes: WP_039097274.1

68. Enoyl-[acyl-carrier-protein] reductase (NADPH) (n-C8:0), EC 2.3.1.86
   H+ + Nicotinamide adenine dinucleotide phosphate - reduced + Trans-Oct-2-enoyl-[acyl-carrier protein] => Nicotinamide adenine dinucleotide phosphate + Octanoyl-ACP (n-C8:0ACP)  (cytosol)
   Genes: WP_039097274.1

69. Enoyl-[acyl-carrier-protein] reductase (NADPH) (n-C6:0), EC 2.3.1.86
   H+ + Nicotinamide adenine dinucleotide phosphate - reduced + Trans-Hex-2-enoyl-[acyl-carrier protein] => Hexanoyl-ACP (n-C6:0ACP) + Nicotinamide adenine dinucleotide phosphate  (cytosol)
   Genes: WP_039097274.1

70. Enoyl-[acyl-carrier-protein] reductase (NADPH) (n-C4:0), EC 2.3.1.86
   But-2-enoyl-[acyl-carrier protein] + H+ + Nicotinamide adenine dinucleotide phosphate - reduced => Butyryl-ACP (n-C4:0ACP) + Nicotinamide adenine dinucleotide phosphate  (cytosol)
   Genes: WP_039097274.1

71. D-alanine-D-alanine ligase (reversible), EC 6.3.2.4
   2 D-Alanine + ATP <=> ADP + D-Alanyl-D-alanine + H+ + Phosphate  (cytosol)
   Genes: WP_039097060.1 or WP_052207868.1

72. UDP-N-acetylmuramoyl-L-alanyl-D-glutamyl-meso-2,6-diaminopimeloyl-D-alanyl-D-alanine synthetase, EC 6.3.2.10
   D-Alanyl-D-alanine + ATP + UDP-N-acetylmuramoyl-L-alanyl-D-gamma-glutamyl-meso-2,6-diaminopimelate => ADP + H+ + Phosphate + UDP-N-acetylmuramoyl-L-alanyl-D-glutamyl-meso-2,6-diaminopimeloyl-D-alanyl-D-alanine  (cytosol)
   Genes: WP_039093754.1

73. Phospho-N-acetylmuramoyl-pentapeptide-transferase (meso-2,6-diaminopimelate), EC 2.7.8.13
   Undecaprenyl phosphate + UDP-N-acetylmuramoyl-L-alanyl-D-glutamyl-meso-2,6-diaminopimeloyl-D-alanyl-D-alanine => Undecaprenyl-diphospho-N-acetylmuramoyl-L-alanyl-D-glutamyl-meso-2,6-diaminopimeloyl-D-alanyl-D-alanine + UMP  (cytosol)
   Genes: WP_039093756.1

74. UDP-N-acetylglucosamine-N-acetylmuramyl-(pentapeptide)pyrophosphoryl-undecaprenol N-acetylglucosamine transferase, EC 2.4.1.227
   UDP-N-acetyl-D-glucosamine + Undecaprenyl-diphospho-N-acetylmuramoyl-L-alanyl-D-glutamyl-meso-2,6-diaminopimeloyl-D-alanyl-D-alanine => H+ + Undecaprenyl-diphospho-N-acetylmuramoyl-(N-acetylglucosamine)-L-ala-D-glu-meso-2,6-diaminopimeloyl-D-ala-D-ala + UDP  (cytosol)
   Genes: WP_052207867.1

75. Fatty-acid-CoA thioesterase (decanoate), EC 3.1.2.2
   Decanoyl-CoA (n-C10:0CoA) + H2O => Coenzyme A + Decanoate (n-C10:0) + H+  (cytosol)
   Genes: WP_039095464.1

76. Fatty-acid-CoA thioesterase (tetradecanoate), EC 3.1.2.2
   H2O + Tetradecanoyl-CoA (n-C14:0CoA) => Coenzyme A + H+ + Tetradecanoate (n-C14:0)  (cytosol)
   Genes: WP_039095464.1 or WP_081996150.1

77. Fatty-acid-CoA thioesterase (hexadecanoate), EC 3.1.2.22
   H2O + Palmitoyl-CoA (n-C16:0CoA) => Coenzyme A + H+ + Hexadecanoate (n-C16:0)  (cytosol)
   Genes: WP_039095464.1 or WP_081996150.1

78. Fatty-acid-CoA thioesterase (octadecanoate), EC 3.1.2.2
   H2O + Stearoyl-CoA (n-C18:0CoA) => Coenzyme A + H+ + Octadecanoate (n-C18:0)  (cytosol)
   Genes: WP_039095464.1

79. Fatty-acid-CoA thioesterase (hexanoate)
   H2O + Hexanoyl-CoA (n-C6:0CoA) => Coenzyme A + H+ + Hexanoate (n-C6:0)  (cytosol)
   Genes: WP_039095464.1

80. Fatty-acid-CoA thioesterase (octanoate)
   H2O + Octanoyl-CoA (n-C8:0CoA) => Coenzyme A + H+ + Octanoate (n-C8:0)  (cytosol)
   Genes: WP_039095464.1

81. Fatty-acid-CoA ligase (dodecanoate transport via vectoral Co-A coupling)
   ATP [cytosol] + Coenzyme A [cytosol] + Dodecanoate (n-C12:0) [periplasm] + H+ [periplasm] => AMP [cytosol] + Dodecanoyl-CoA (n-C12:0CoA) [cytosol] + H+ [cytosol] + Diphosphate [cytosol]

82. Fatty-acid-CoA thioesterase (dodecanoate), EC 3.1.2.2
   Dodecanoyl-CoA (n-C12:0CoA) + H2O => Coenzyme A + Dodecanoate (n-C12:0) + H+  (cytosol)
   Genes: WP_039095464.1

83. Fatty-acid-CoA ligase (tetradecenoate transport via vectoral Co-A coupling)
   ATP [cytosol] + Coenzyme A [cytosol] + H+ [periplasm] + Tetradecenoate (n-C14:1) [periplasm] => AMP [cytosol] + H+ [cytosol] + Diphosphate [cytosol] + Tetradecenoyl-CoA (n-C14:1CoA) [cytosol]

84. Fatty-acid-CoA thioesterase (tetradecenoate)
   H2O + Tetradecenoyl-CoA (n-C14:1CoA) => Coenzyme A + H+ + Tetradecenoate (n-C14:1)  (cytosol)
   Genes: WP_039095464.1

85. Fatty-acid-CoA ligase (hexadecenoate transport via vectoral Co-A coupling)
   ATP [cytosol] + Coenzyme A [cytosol] + H+ [periplasm] + Hexadecenoate (n-C16:1) [periplasm] => AMP [cytosol] + H+ [cytosol] + Hexadecenoyl-CoA (n-C16:1CoA) [cytosol] + Diphosphate [cytosol]

86. Fatty-acid-CoA thioesterase (hexadecenoate)
   H2O + Hexadecenoyl-CoA (n-C16:1CoA) => Coenzyme A + H+ + Hexadecenoate (n-C16:1)  (cytosol)
   Genes: WP_039095464.1 or WP_081996150.1

87. Fatty-acid-CoA ligase (octadecenoate transport via vectoral Co-A coupling)
   ATP [cytosol] + Coenzyme A [cytosol] + H+ [periplasm] + Octadecenoate (n-C18:1) [periplasm] => AMP [cytosol] + H+ [cytosol] + Octadecenoyl-CoA (n-C18:1CoA) [cytosol] + Diphosphate [cytosol]

88. Fatty-acid-CoA thioesterase (octadecenoate)
   H2O + Octadecenoyl-CoA (n-C18:1CoA) => Coenzyme A + H+ + Octadecenoate (n-C18:1)  (cytosol)
   Genes: WP_039095464.1

89. Glucosamine-1-phosphate N-acetyltransferase, EC 2.3.1.157
   Acetyl-CoA + D-Glucosamine 1-phosphate => N-Acetyl-D-glucosamine 1-phosphate + Coenzyme A + H+  (cytosol)
   Genes: WP_039096155.1

90. UDP-N-acetylglucosamine diphosphorylase, EC 2.7.7.23
   N-Acetyl-D-glucosamine 1-phosphate + H+ + UTP => Diphosphate + UDP-N-acetyl-D-glucosamine  (cytosol)
   Genes: WP_039096155.1

91. UDP-N-acetylglucosamine 1-carboxyvinyltransferase, EC 2.5.1.7
   Phosphoenolpyruvate + UDP-N-acetyl-D-glucosamine => Phosphate + UDP-N-acetyl-3-O-(1-carboxyvinyl)-D-glucosamine  (cytosol)
   Genes: WP_039094533.1

92. UDP-N-acetylenolpyruvoylglucosamine reductase, EC 1.3.1.98
   H+ + Nicotinamide adenine dinucleotide phosphate - reduced + UDP-N-acetyl-3-O-(1-carboxyvinyl)-D-glucosamine => Nicotinamide adenine dinucleotide phosphate + UDP-N-acetylmuramate  (cytosol)
   Genes: WP_039093764.1

93. UDP-N-acetylmuramoyl-L-alanine synthetase, EC 6.3.2.8
   L-Alanine + ATP + UDP-N-acetylmuramate => ADP + H+ + Phosphate + UDP-N-acetylmuramoyl-L-alanine  (cytosol)
   Genes: WP_039093762.1 or WP_039094451.1

94. UDP-N-acetylmuramoyl-L-alanyl-D-glutamate synthetase, EC 6.3.2.9
   ATP + D-Glutamate + UDP-N-acetylmuramoyl-L-alanine => ADP + H+ + Phosphate + UDP-N-acetylmuramoyl-L-alanyl-D-glutamate  (cytosol)
   Genes: WP_039093758.1

95. UDP-N-acetylmuramoyl-L-alanyl-D-glutamyl-meso-2,6-diaminopimelate synthetase, EC 6.3.2.13
   Meso-2,6-Diaminoheptanedioate + ATP + UDP-N-acetylmuramoyl-L-alanyl-D-glutamate => ADP + H+ + Phosphate + UDP-N-acetylmuramoyl-L-alanyl-D-gamma-glutamyl-meso-2,6-diaminopimelate  (cytosol)
   Genes: WP_039093752.1

96. Alpha-D-glucose cytidylyltransferase, EC 2.7.7.33
   CTP + D-Glucose 1-phosphate + H+ <=> Diphosphate + CDP-glucose  (cytosol)

97. CDP glucose 4 6 dehydratase, EC 4.2.1.45
   CDP-glucose => H2O + CDP-4-dehydro-6-deoxy-D-glucose  (cytosol)

98. CDP 4 dehydro 6 deoxyglucose reductase
   H+ + Nicotinamide adenine dinucleotide - reduced + CDP-4-dehydro-6-deoxy-D-glucose => H2O + Nicotinamide adenine dinucleotide + CDP-4-dehydro-3-6-dideoxy-D-glucose  (cytosol)

99. CDP abequose synthase
   H+ + Nicotinamide adenine dinucleotide - reduced + CDP-4-dehydro-3-6-dideoxy-D-glucose => Nicotinamide adenine dinucleotide + CDP-abequose  (cytosol)

100. Abequosyl transferase
   CDP-abequose + Undecaprenyl diphosphate galactose-rhamnose-mannose => CDP + H+ + Undecaprenyl diphosphate galactose-rhamnose-mannose-abequose  (cytosol)

101. O-antigen Acetyl-Transferase
   Acetyl-CoA + Undecaprenyl diphosphate galactose-rhamnose-mannose-abequose => Coenzyme A + Undecaprenyl diphosphate galactose-rhamnose-mannose-abequose-acetyl  (cytosol)

102. Glucose-1-phosphate thymidylyltransferase, EC 2.7.7.24
   DTTP + D-Glucose 1-phosphate + H+ => DTDPglucose + Diphosphate  (cytosol)
   Genes: WP_039095821.1

103. DTDPglucose 4,6-dehydratase, EC 4.2.1.46
   DTDPglucose => DTDP-4-dehydro-6-deoxy-D-glucose + H2O  (cytosol)
   Genes: WP_039095124.1 or WP_039095824.1

104. DTDP-4-dehydrorhamnose 3,5-epimerase, EC 5.1.3.13
   DTDP-4-dehydro-6-deoxy-D-glucose => DTDP-4-dehydro-6-deoxy-L-mannose  (cytosol)
   Genes: WP_039095826.1

105. DTDP-4-dehydrorhamnose reductase, EC 1.1.1.133
   DTDP-4-dehydro-6-deoxy-L-mannose + H+ + Nicotinamide adenine dinucleotide phosphate - reduced => DTDP-L-rhamnose + Nicotinamide adenine dinucleotide phosphate  (cytosol)
   Genes: WP_039095822.1

106. Rhamnosyl transferase
   DTDP-L-rhamnose + Undecaprenyl diphosphate galactose => DTDP + H+ + Undecaprenyl diphosphate galactose-rhamnose  (cytosol)

107. Mannosyl transferase
   GDP-D-mannose + Undecaprenyl diphosphate galactose-rhamnose => GDP + H+ + Undecaprenyl diphosphate galactose-rhamnose-mannose  (cytosol)

108. UTP-glucose-1-phosphate uridylyltransferase (irreversible), EC 2.7.7.9
   D-Glucose 1-phosphate + H+ + UTP => Diphosphate + UDPglucose  (cytosol)
   Genes: WP_039097306.1

109. UDPglucose 6-dehydrogenase, EC 1.1.1.22
   H2O + 2 Nicotinamide adenine dinucleotide + UDPglucose => 3 H+ + 2 Nicotinamide adenine dinucleotide - reduced + UDP-D-glucuronate  (cytosol)
   Genes: WP_039097071.1

110. Glutamine-fructose-6-phosphate transaminase, EC 2.6.1.16
   D-Fructose 6-phosphate + L-Glutamine => D-Glucosamine 6-phosphate + L-Glutamate  (cytosol)
   Genes: WP_039095834.1

111. Phosphoglucosamine mutase, EC 5.4.2.10
   D-Glucosamine 1-phosphate <=> D-Glucosamine 6-phosphate  (cytosol)
   Genes: WP_039096741.1

112. Glutamate racemase, EC 5.1.1.3
   D-Glutamate <=> L-Glutamate  (cytosol)
   Genes: WP_081996157.1

113. Myo-inositol 1-phosphatase, EC 3.1.3.25
   H2O + 1D-myo-Inositol 1-phosphate => Myo-Inositol + Phosphate  (cytosol)
   Genes: WP_039094214.1 or WP_039094789.1 or WP_039097076.1

114. Undecaprenyl-diphosphatase
   H2O + Undecaprenyl diphosphate => H+ + Phosphate + Undecaprenyl phosphate  (cytosol)
   Genes: WP_039097398.1

115. Undecaprenol-phosphate galactosephosphotransferase
   2 H+ + Undecaprenyl phosphate + UDPgalactose => UMP + Undecaprenyl diphosphate galactose  (cytosol)

116. GDP-mannose phyrophosphatase, EC 3.6.1.21
   GDP-D-mannose + H2O => GMP + 2 H+ + D-Mannose 1-phosphate  (cytosol)

117. Mannose-1-phosphate guanylyltransferase (GDP), EC 2.7.7.22
   GDP + H+ + D-Mannose 1-phosphate => GDP-D-mannose + Phosphate  (cytosol)
   Genes: WP_039094575.1 or WP_039095519.1

Genes: WP_039095151.1, WP_039094455.1, WP_039097194.1, WP_039097302.1, WP_039097342.1, WP_039094204.1, WP_039095144.1, WP_039094191.1, WP_039097060.1, WP_052207868.1, WP_039097274.1, WP_039095464.1, WP_081996150.1, WP_039096155.1, WP_039095821.1, WP_039097306.1, WP_039095834.1, WP_081996157.1, WP_039094575.1, WP_039095519.1, WP_039094214.1, WP_039094789.1, WP_039097076.1, WP_039093756.1, WP_039096741.1, WP_039095826.1, WP_039095822.1, WP_039095124.1, WP_039095824.1, WP_039093752.1, WP_039094533.1, WP_052207867.1, WP_039093758.1, WP_039093762.1, WP_039094451.1, WP_039093764.1, WP_039097398.1, WP_039097071.1, WP_039093754.1